Pathway: Nicotinate and nicotinamide metabolism - Mycolicibacterium alvei
KEGG pathway malv00760
Organism: Mycolicibacterium alvei (Prokaryotes > Bacteria > Actinomycetota > Mycolicibacterium)
Derived from the reference map by orthology, which does not show that the pathway is active here.
Only part of this genome's gene assignments is listed here.
Class: Metabolism > Metabolism of cofactors and vitamins

NAD biosynthesis, aspartate => quinolinate => NAD (module M00115, complete in this genome)
Step 1: L-Aspartate => Iminoaspartate. L-Aspartate + Oxygen <=> Iminoaspartate + Hydrogen peroxide (R00481, EC 1.4.3.16). Catalysed by L-aspartate oxidase: nadB (MALV_09420).
Step 2: Iminoaspartate => Quinolinate. Quinolinate + 2 H2O + Orthophosphate <=> Iminoaspartate + Glycerone phosphate (R04292, EC 2.5.1.72). Catalysed by quinolinate synthase: nadA (MALV_09430).
Step 3: Quinolinate => Nicotinate D-ribonucleotide. Nicotinate D-ribonucleotide + Diphosphate + CO2 <=> Quinolinate + 5-Phospho-alpha-D-ribose 1-diphosphate (R03348, EC 2.4.2.19). Catalysed by nicotinate-nucleotide pyrophosphorylase (carboxylating): nadC (MALV_09410).
Step 4: Nicotinate D-ribonucleotide <=> Deamino-NAD+. ATP + Nicotinate D-ribonucleotide <=> Diphosphate + Deamino-NAD+ (R03005, EC 2.7.7.18). Catalysed by nicotinate-nucleotide adenylyltransferase: nadD (MALV_00380).
Step 5: Deamino-NAD+ => NAD+. ATP + Deamino-NAD+ + L-Glutamine + H2O <=> AMP + Diphosphate + NAD+ + L-Glutamate (R00257, EC 6.3.5.1). Catalysed by NAD+ synthase (glutamine-hydrolysing): nadE (MALV_00320).

Further reactions
- Succinate semialdehyde => Succinate. Succinate semialdehyde + NAD+ + H2O <=> Succinate + NADH + H+ (R00713, EC 1.2.1.16). Catalysed by succinate-semialdehyde dehydrogenase / glutarate-semialdehyde dehydrogenase: MALV_31490, MALV_38050, gabD2_2 (MALV_43070), MALV_46000.
- Succinate semialdehyde => Succinate. Succinate semialdehyde + NADP+ + H2O <=> Succinate + NADPH + H+ (R00714, EC 1.2.1.16, 1.2.1.79). Catalysed by succinate-semialdehyde dehydrogenase / glutarate-semialdehyde dehydrogenase: MALV_31490, MALV_38050, gabD2_2, MALV_46000.
- Nicotinate D-ribonucleotide <=> Nicotinate. Nicotinate D-ribonucleotide + Diphosphate + ADP + Orthophosphate <=> Nicotinate + 5-Phospho-alpha-D-ribose 1-diphosphate + ATP + H2O + H+ (R01724, EC 6.3.4.21). Catalysed by nicotinate phosphoribosyltransferase: pncB (MALV_51330).
- Nicotinate D-ribonucleoside <=> Nicotinate. Nicotinate D-ribonucleoside + Orthophosphate <=> Nicotinate + alpha-D-Ribose 1-phosphate + H+ (R02295, EC 2.4.2.1). Catalysed by purine-nucleoside phosphorylase: punA (MALV_20650).
- Deamino-NAD+ => Nicotinate D-ribonucleotide. Deamino-NAD+ + H2O <=> AMP + Nicotinate D-ribonucleotide (R03004, EC 3.6.1.22, 3.6.1.9). Catalysed by NAD+ diphosphatase: nudC (MALV_18840); nucleoside triphosphate diphosphatase: mazG (MALV_47210).
- Nicotinamide => Nicotinate. Nicotinamide + H2O <=> Nicotinate + Ammonia (R01268, EC 3.5.1.19). Catalysed by nicotinamidase/pyrazinamidase: MALV_37690.
- NAD+ => Nicotinamide D-ribonucleotide. NAD+ + H2O <=> AMP + Nicotinamide D-ribonucleotide (R00103, EC 3.6.1.22, 3.6.1.9). Catalysed by NAD+ diphosphatase: nudC; nucleoside triphosphate diphosphatase: mazG.
- Nicotinamide D-ribonucleotide <=> NAD+. ATP + Nicotinamide D-ribonucleotide <=> Diphosphate + NAD+ (R00137, EC 2.7.7.18). Catalysed by nicotinate-nucleotide adenylyltransferase: nadD.
- NAD+ => NADP+. ATP + NAD+ <=> ADP + NADP+ (R00104, EC 2.7.1.23). Catalysed by NAD+ kinase: ppnK (MALV_05030).
- NAD+ => Nicotinamide. NAD+ + Histone N6-acetyl-L-lysine + H2O <=> Nicotinamide + Histone-L-lysine + O-Acetyl-ADP-ribose + H+ (R10633, EC 2.3.1.286). Catalysed by NAD-dependent protein deacetylase/lipoamidase: sir2 (MALV_48940).
- NAD+ => Nicotinamide. NAD+ + Protein N6-acetyl-L-lysine + H2O <=> Nicotinamide + Protein lysine + O-Acetyl-ADP-ribose + H+ (R10634, EC 2.3.1.286). Catalysed by NAD-dependent protein deacetylase/lipoamidase: sir2.
- NAD+ <=> NADP+. NADPH + NAD+ + H+ <=> NADP+ + NADH + H+ (R13176, EC 7.1.1.1). Catalysed by proton-translocating NAD(P)+ transhydrogenase subunit alpha: pntA (MALV_34120); proton-translocating NAD(P)+ transhydrogenase subunit beta: pntB (MALV_34130).
- Nicotinamide D-ribonucleotide => Nicotinate D-ribonucleotide. Nicotinamide D-ribonucleotide + H2O <=> Nicotinate D-ribonucleotide + Ammonia (R02322, EC 3.5.1.42). Catalysed by nicotinamide-nucleotide amidase: MALV_13050.
- Nicotinamide-beta-riboside <=> Nicotinamide. Nicotinamide-beta-riboside + Orthophosphate <=> Nicotinamide + alpha-D-Ribose 1-phosphate (R02294, EC 2.4.2.1). Catalysed by purine-nucleoside phosphorylase: punA.

Modules complete in this genome
- NAD biosynthesis, aspartate => quinolinate => NAD (M00115)
